Multi-process regulation > Rop-GTPase regulatory system > ROP GTPase effector activities > GTPase effector (RIP)
Lolium perenne, MapMan bin assignment (PLAZA 5.0)

Identifier: 27.4.5.1
Parent bin: Multi-process regulation > Rop-GTPase regulatory system > ROP GTPase effector activities

Genes assigned to this bin (2):
- V3.Lp_chr3_0G16914
- V3.Lp_chr3_0G18222
